Protein processing in endoplasmic reticulum - Dipodomys ordii (Ord's kangaroo rat)
KEGG pathway dord04141
Organism: Dipodomys ordii (Ord's kangaroo rat) (Eukaryotes > Animals > Mammals > Rodents)
Genes are placed on KEGG's reference pathway by orthology. The organism may not use every step.
Class: Genetic Information Processing > Folding, sorting and degradation

The endoplasmic reticulum (ER) is a subcellular organelle where proteins are folded with the help of lumenal chaperones. Newly synthesized peptides enter the ER via the sec61 pore and are glycosylated. Correctly folded proteins are packaged into transport vesicles that shuttle them to the Golgi complex. Misfolded proteins are retained within the ER lumen in complex with molecular chaperones. Proteins that are terminally misfolded bind to BiP and are directed toward degradation through the proteasome in a process called ER-associated degradation (ERAD). Accumulation of misfolded proteins in the ER causes ER stress and activates a signaling pathway called the unfolded protein response (UPR). In certain severe situations, however, the protective mechanisms activated by the UPR are not sufficient to restore normal ER function and cells die by apoptosis.

Interactions and regulation (reference wiring, genes placed by orthology)
Key: -> activation, -| inhibition, => induced expression, =| repressed expression, --- binding, -+- dissociation, ..> indirect effect, -/- lost interaction, ... state change.
Sec13/Sec31b/Sec31a --- Sec23a group (Sec23a, Sec23b, Sec24d, Sec24b, Sec24c, Sec24a); Sar1a/Sar1b
Preb -> Sar1a/Sar1b
Ero1a/Ero1b -> P4hb group (P4hb, Pdia4, Pdia6, Erp29, Txndc5)
Bcap31 --- the complex of Ssr1/Ssr2/Ssr4 + Sec61a2 group (Sec61a2, Sec61a1, Sec61b, Sec61g)
Svip -| Ubxn1 group (Ubxn1, Ubxn4, Ubxn2a, Ubxn6, Ubxn8, Nsfl1c); Nploc4
Svip --- Vcp
Ubxn1 group --- Vcp
Nploc4 --- Vcp; Ufd1
Eif2ak3 phosphorylates Eif2s1
Eif2ak3 -> Nfe2l2
Eif2s1 -> Atf4
Atf4 -> Ddit3; Ppp1r15a
Ppp1r15a -| Eif2s1 (dephosphorylation)
Ddit3 -| Bcl2
Nfe2l2 -> Ddit3
Wfs1 -| Atf6/Atf6b
Atf6/Atf6b -> Ddit3
Ern1 -> Traf2; Xbp1
Traf2 -> Map3k5
Map3k5 -> Map2k7
Map2k7 -> Mapk10/Mapk9/Mapk8
Xbp1 -> Ddit3
Bcl2 -| Bax/Bak1
Bax/Bak1 -> Capn1/Capn2

Genes
Ost4 (105983739): dolichyl-diphosphooligosaccharide---protein glycosyltransferase subunit 4 [K00730]
105984398: dolichyl-diphosphooligosaccharide---protein glycosyltransferase subunit 4 [K00730]
Mogs (105999585): mannosyl-oligosaccharide glucosidase [K01228; EC 3.2.1.106]
Man1a2 (105991939): mannosyl-oligosaccharide 1,2-alpha-mannosidase IB [K01230; EC 3.2.1.113]
Man1a1 (105998133): mannosyl-oligosaccharide 1,2-alpha-mannosidase IA [K01230; EC 3.2.1.113]
Man1c1 (106000464): mannosyl-oligosaccharide 1,2-alpha-mannosidase IC [K01230; EC 3.2.1.113]
Capn1 (105989219): calpain-1 catalytic subunit [K01367; EC 3.4.22.52]
Ngly1 (105981368): peptide-N(4)-(N-acetyl-beta- glucosaminyl)asparagine amidase isoform X1 [K01456; EC 3.5.1.52]
Bax (105994373): apoptosis regulator BAX [K02159]
Bcl2 (105987599): apoptosis regulator Bcl-2 [K02161]
105987275: S-phase kinase-associated protein 1-like [K03094]
Skp1 (105996787): S-phase kinase-associated protein 1 [K03094]
Traf2 (105995582): TNF receptor-associated factor 2 [K03173; EC 2.3.2.27]
Eif2s1 (105982756): eukaryotic translation initiation factor 2 subunit 1 [K03237]
Hspa8 (105980747): heat shock cognate 71 kDa protein [K03283]
105999841: heat shock 70 kDa protein 1B [K03283]
Hspa1b (105999842): heat shock 70 kDa protein 1B [K03283]
105999850: heat shock 70 kDa protein 1-like [K03283]
Cul1 (105989577): cullin-1 [K03347]
Capn2 (105984946): calpain-2 catalytic subunit [K03853; EC 3.4.22.53]
Rbx1 (105992090): E3 ubiquitin-protein ligase RBX1 [K03868; EC 2.3.2.32]
Hsp90aa1 (105984907): heat shock protein HSP 90-alpha [K04079]
Hsp90ab1 (105987770): heat shock protein HSP 90-beta [K04079]
Atf4 (105992070): cyclic AMP-dependent transcription factor ATF-4 [K04374]
Map3k5 (105993516): mitogen-activated protein kinase kinase kinase 5 [K04426; EC 2.7.11.25]
Map2k7 (105998779): dual specificity mitogen-activated protein kinase kinase 7 isoform X1 [K04431; EC 2.7.12.2]
Mapk10 (105988509): mitogen-activated protein kinase 10 isoform X1 [K04440; EC 2.7.11.24]
Mapk9 (105996777): mitogen-activated protein kinase 9 isoform X1 [K04440; EC 2.7.11.24]
Mapk8 (105998906): mitogen-activated protein kinase 8 isoform X1 [K04440; EC 2.7.11.24]
Ddit3 (105989294): DNA damage-inducible transcript 3 protein [K04452]
Ubqln4 (105984767): ubiquilin [K04523]
Ubqln1 (105996845): ubiquilin [K04523]
106000370: ubiquilin [K04523]
Ubqln2 (106000457): ubiquilin [K04523]
Ube2j2 (105984080): ubiquitin-conjugating enzyme E2 J2 [K04554; EC 2.3.2.23]
Ube2g2 (105998255): ubiquitin-conjugating enzyme E2 G2 [K04555; EC 2.3.2.23]
Prkn (105991798): E3 ubiquitin-protein ligase parkin [K04556; EC 2.3.2.31]
Ssr4 (106000165): translocon-associated protein subunit delta [K04571]
Ganab (105995520): neutral alpha-glucosidase AB isoform X1 [K05546; EC 3.2.1.207]
Nfe2l2 (105996138): nuclear factor erythroid 2-related factor 2 [K05638]
Ube2d1 (105986346): ubiquitin-conjugating enzyme E2 D1 [K06689; EC 2.3.2.23]
Ube2d3 (105991198): ubiquitin-conjugating enzyme E2 D3 [K06689; EC 2.3.2.23]
105992140: ubiquitin-conjugating enzyme E2 D4-like [K06689; EC 2.3.2.23]
105992811: ubiquitin-conjugating enzyme E2 D2 [K06689; EC 2.3.2.23]
Ube2d4 (105998281): ubiquitin-conjugating enzyme E2 D4 isoform X1 [K06689; EC 2.3.2.23]
Stt3a (105980832): dolichyl-diphosphooligosaccharide--protein glycosyltransferase subunit STT3A [K07151; EC 2.4.99.18]
Stt3b (105994859): dolichyl-diphosphooligosaccharide--protein glycosyltransferase subunit STT3B [K07151; EC 2.4.99.18]
Sec61g (106000673): protein transport protein SEC61 subunit gamma and related proteins [K07342]
Mbtps2 (105993256): membrane-bound transcription factor site-2 protease [K07765; EC 3.4.24.85]
Sar1a (105986329): GTP-binding protein SAR1 [K07953; EC 3.6.5.-]
Sar1b (105996797): GTP-binding protein SAR1 [K07953; EC 3.6.5.-]
Canx (105996706): calnexin [K08054]
Pdia3 (105981140): protein disulfide-isomerase A3 [K08056; EC 5.3.4.1]
105989921: calreticulin-like [K08057]
Calr (105999258): calreticulin [K08057]
Prkcsh (105999114): protein kinase C substrate 80K-H [K08288]
Mbtps1 (105983122): membrane-bound transcription factor site-1 protease isoform X1 [K08653; EC 3.4.21.112]
Ern1 (106003186): serine/threonine-protein kinase/endoribonuclease IRE1 [K08852; EC 2.7.11.1, 3.1.26.-]
Eif2ak3 (106000275): eukaryotic translation initiation factor 2-alpha kinase 3 [K08860; EC 2.7.11.1]
Xbp1 (105984314): LOW QUALITY PROTEIN: X-box-binding protein 1 [K09027]
Atf6b (105999821): cyclic AMP-dependent transcription factor ATF-6 beta [K09049]
Atf6 (105996547): cyclic AMP-dependent transcription factor ATF-6 alpha isoform X1 [K09054]
Sec61b (105990841): protein transport protein SEC61 subunit beta [K09481]
Hsph1 (105993922): heat shock protein 110kDa [K09485]
Hyou1 (105980795): hypoxia up-regulated 1 [K09486]
Hsp90b1 (105989225): endoplasmin [K09487]
Hspa5 (105989376): 78 kDa glucose-regulated protein [K09490; EC 5.6.1.10]
Dnaja1 (105993390): DnaJ homolog subfamily A member 1 [K09502]
Dnaja2 (106000851): dnaJ homolog subfamily A member 2 [K09503]
Dnajb1 (105999276): dnaJ homolog subfamily B member 1 [K09507]
Dnajb2 (105982156): DnaJ homolog subfamily B member 2 [K09508]
Dnajb11 (105999685): DnaJ homolog subfamily B member 11 [K09517]
Dnajb12 (105992680): DnaJ homolog subfamily B member 12 [K09518]
Dnajc1 (105984424): DnaJ homolog subfamily C member 1 [K09521]
Dnajc3 (105990523): dnaJ homolog subfamily C member 3 [K09523]
Dnajc5g (105983586): DnaJ homolog subfamily C member 5 [K09525]
Dnajc5 (105996352): DnaJ homolog subfamily C member 5 [K09525]
Dnajc5b (105999462): DnaJ homolog subfamily C member 5 [K09525]
Dnajc10 (105996297): DnaJ homolog subfamily C member 10 [K09530; EC 1.8.4.-]
Sec63 (105990058): translocation protein SEC63 [K09540]
Cryaa (105993961): crystallin, alpha A [K09541]
Cryab (105980769): crystallin, alpha B [K09542]
Bag1 (105993329): BCL2-associated athanogene 1 [K09555]
106001997: BCL2-associated athanogene 1 [K09555]
Bag2 (105987698): BCL2-associated athanogene 2 [K09556]
Stub1 (106002948): E3 ubiquitin-protein ligase CHIP [K09561; EC 2.3.2.27]
Hspbp1 (105999512): hsp70-interacting protein [K09562]
P4hb (105998401): protein disulfide-isomerase [K09580; EC 5.3.4.1]
Pdia4 (105989579): protein disulfide-isomerase A4 [K09582; EC 5.3.4.1]
Pdia6 (105983612): protein disulfide-isomerase A6 [K09584; EC 5.3.4.1]
Erp29 (105990677): endoplasmic reticulum protein 29 [K09586]
Lman1 (105987662): lectin, mannose-binding 1 [K10080]
Lman1l (105982356): lectin, mannose-binding 1-like [K10081]
Lman2 (105985442): lectin, mannose-binding 2 [K10082]
Edem1 (105981349): ER degradation enhancer, mannosidase alpha-like 1 [K10084]
Edem2 (105981500): ER degradation enhancer, mannosidase alpha-like 2 [K10085]
Edem3 (105989663): ER degradation enhancer, mannosidase alpha-like 3 [K10086]
Os9 (105989728): protein OS-9 [K10088]
Fbxo2 (105998462): F-box only protein 2 [K10099]
Fbxo6 (105999754): F-box only protein 6 [K10100]
Ube2g1 (105983319): ubiquitin-conjugating enzyme E2 G1 [K10575; EC 2.3.2.23]
Ube2j1 (105985980): ubiquitin-conjugating enzyme E2 J1 isoform X1 [K10578; EC 2.3.2.23]
Ube4b (105999473): ubiquitin conjugation factor E4 B isoform X1 [K10597; EC 2.3.2.27]
Syvn1 (105989201): E3 ubiquitin-protein ligase synoviolin [K10601; EC 2.3.2.27]
Amfr (105994458): E3 ubiquitin-protein ligase AMFR [K10636; EC 2.3.2.36]
Marchf6 (105983803): E3 ubiquitin-protein ligase MARCH6 [K10661; EC 2.3.2.27]
Rnf185 (105984347): E3 ubiquitin-protein ligase RNF185 isoform X1 [K10666; EC 2.3.2.27]
Rnf5 (105999895): E3 ubiquitin-protein ligase RNF5 [K10666; EC 2.3.2.27]
Rad23b (105990821): UV excision repair protein RAD23 homolog B [K10839]
Rad23a (105999259): UV excision repair protein RAD23 homolog A isoform X1 [K10839]
Ero1a (105982664): ERO1-like protein alpha [K10950; EC 1.8.4.-]
Sec61a2 (105984515): protein transport protein SEC61 subunit alpha [K10956]
Sec61a1 (105997795): protein transport protein SEC61 subunit alpha [K10956]
Ero1b (105980379): ERO1-like protein beta [K10976; EC 1.8.4.-]
Derl1 (105997693): Derlin-1 [K11519]
Uggt2 (105990522): UDP-glucose:glycoprotein glucosyltransferase [K11718; EC 2.4.1.-]
Uggt1 (105995133): UDP-glucose:glycoprotein glucosyltransferase [K11718; EC 2.4.1.-]
Atxn3 (105985634): ataxin-3 isoform X1 [K11863; EC 3.4.22.-]
Sec62 (105985559): translocation protein SEC62 [K12275]
Rpn1 (105997783): dolichyl-diphosphooligosaccharide---protein glycosyltransferase subunit 1 (ribophorin I) [K12666]
Rpn2 (105981508): dolichyl-diphosphooligosaccharide---protein glycosyltransferase subunit 2 (ribophorin II) [K12667]
Dad1 (105992474): dolichyl-diphosphooligosaccharide---protein glycosyltransferase subunit DAD1/OST2 [K12668]
Ddost (105999199): dolichyl-diphosphooligosaccharide---protein glycosyltransferase subunit DDOST/WBP1 [K12670]
Ssr1 (105985967): translocon-associated protein subunit alpha [K13249]
Ssr2 (105984766): translocon-associated protein subunit beta [K13250]
Vcp (105993387): transitional endoplasmic reticulum ATPase [K13525]
Yod1 (105986518): ubiquitin thioesterase OTU1 [K13719; EC 3.1.2.-]
Txndc5 (105985958): thioredoxin domain-containing protein 5 [K13984; EC 5.3.4.1]
Derl2 (105983503): Derlin-2/3 [K13989]
Derl3 (105984311): Derlin-2/3 [K13989]
Ckap4 (105987764): cytoskeleton-associated protein 4 [K13999]
Rrbp1 (105993746): ribosome-binding protein 1 [K14000]
Sil1 (105988739): nucleotide exchange factor SIL1 [K14001]
Preb (105983728): prolactin regulatory element-binding protein [K14003]
Sec13 (105981388): protein SEC13 homolog [K14004]
Sec31b (105986566): protein transport protein SEC31 [K14005]
Sec31a (105988570): protein transport protein SEC31 [K14005]
Sec23a (105982665): protein transport protein SEC23 [K14006]
Sec23b (105993755): protein transport protein SEC23 [K14006]
Sec24d (105991144): protein transport protein SEC24 [K14007]
Sec24b (105991228): protein transport protein SEC24 [K14007]
Sec24c (105992678): protein transport protein SEC24 [K14007]
Sec24a (105996713): protein transport protein SEC24 [K14007]
Erlec1 (105986890): endoplasmic reticulum lectin 1 [K14008]
Bcap31 (106000172): B-cell receptor-associated protein 31 [K14009]
Tram1l1 (105991196): translocating chain-associated membrane protein 1 [K14010]
Tram1 (105994806): translocating chain-associated membrane protein 1 [K14010]
Ubxn6 (105990283): UBX domain-containing protein 6 [K14011]
Nsfl1c (105981738): UBX domain-containing protein 1 [K14012]
Svip (105988027): small VCP/p97-interacting protein [K14014]
Nploc4 (105998407): nuclear protein localization protein 4 [K14015]
Ufd1 (105997239): ubiquitin fusion degradation protein 1 [K14016]
Plaa (105989029): phospholipase A-2-activating protein [K14018]
Ppp1r15a (105994122): protein phosphatase 1 regulatory subunit 15A [K14019]
Wfs1 (105991346): wolfamin [K14020]
Bak1 (105999887): bcl-2 homologous antagonist/killer [K14021]
Selenos (105982543): selenoprotein S [K14025]
Sel1l2 (105981727): SEL1 protein [K14026]
Sel1l (105984895): SEL1 protein [K14026]
Herpud1 (105994455): homocysteine-responsive endoplasmic reticulum-resident ubiquitin-like domain member 1 protein [K14027]
Tusc3 (105991431): dolichyl-diphosphooligosaccharide---protein glycosyltransferase subunit MAGT1/TUSC3 [K19478]
Magt1 (105995209): dolichyl-diphosphooligosaccharide---protein glycosyltransferase subunit MAGT1/TUSC3 [K19478]
Man1b1 (105995572): endoplasmic reticulum mannosyl-oligosaccharide 1,2-alpha-mannosidase [K23741; EC 3.2.1.209]
Ubxn1 (105995548): UBX domain-containing protein 1/4 [K24348]
Ubxn4 (105996636): UBX domain-containing protein 1/4 [K24348]
Ubxn2a (105983631): UBX domain-containing protein 2A [K24349]
Ubxn8 (105991957): UBX domain-containing protein 8 [K24351]
Ostc (105991223): oligosaccharyltransferase complex subunit OSTC [K26501]
105980239: transmembrane protein 258 [K26502]
Tmem258 (105995416): transmembrane protein 258 [K26502]
Krtcap2 (105984787): dolichyl-diphosphooligosaccharide--protein glycosyltransferase subunit KCP2 [K28202]
